L-homocysteine biosynthesis in Streptomyces caatingaensis

Class: Amino-acid biosynthesis. Proteins placed by automatic annotation (unreviewed entries).

Sub-pathway: L-homocysteine from S-adenosyl-L-homocysteine
Step 1 of 1: adenosylhomocysteinase (EC 3.13.2.1). Genes: ahcY (AC230_20730, A0A0K9XBR7), ahcY (AC230_00015, A0A0K9XMK0)
  S-adenosyl-L-homocysteine + H2O = L-homocysteine + adenosine [RHEA:21708]
